MapMan bin: Vesicle trafficking > endocytic trafficking > ubiquitylated cargo adaptation > cargo deubiquitination > deubiquitinase (AMSH)
Species: Aegilops tauschii
Database: MapMan bin assignment (PLAZA 5.0)
Identifier: 22.4.3.2.1
Parent bin: Vesicle trafficking > endocytic trafficking > ubiquitylated cargo adaptation > cargo deubiquitination

Genes assigned to this bin (3):
- AET3Gv20585500
- AET3Gv20445100
- AET4Gv20119400
